Phosphonate and phosphinate metabolism - Caulobacter mirabilis
KEGG pathway cmb00440
Organism: Caulobacter mirabilis (Prokaryotes > Bacteria > Alphaproteobacteria > Caulobacter)
Derived from the reference map by orthology, which does not show that the pathway is active here.
Class: Metabolism > Metabolism of other amino acids

Natural products containing carbon-phosphorous bonds, so-called C-P compounds, are derivatives of phosphonate and phosphinate with substitution of alkyl group for hydrogen of phosphorus-hydrogen bonds. C-P compounds have been found in many organisms, but only protists and bacteria, mostly Actinobacteria, have biosynthetic capacity. A common reaction in the biosynthetic pathway is C-P bond forming reaction from phosphoenolpyruvate (PEP) to phosphonopyruvate (PnPy) catalyzed by PEP phosphomutase. 2-Aminoethylphosphonate (AEP) is the most abundant C-P compound in the natural world. AEP derivatives include phosphonoprotein, phosphonoglycan, and phosphonolipid. Other known C-P compounds are bioactive substances used in medicine (antibiotics) and agriculture (herbicide) such as fosfomycin, FR-33289, rhizocticin, and bialaphos.

## Reactions
Phosphonoacetaldehyde => Acetaldehyde. Phosphonoacetaldehyde + H2O <=> Acetaldehyde + Orthophosphate (R00747, EC 3.11.1.1). Catalysed by phosphonoacetaldehyde hydrolase: CSW64_16545.
alpha-D-Ribose 1,2-cyclic phosphate 5-phosphate => D-Ribose 1,5-bisphosphate. alpha-D-Ribose 1,2-cyclic phosphate 5-phosphate + H2O <=> D-Ribose 1,5-bisphosphate (R10205, EC 3.1.4.55). Catalysed by phosphoribosyl 1,2-cyclic phosphate phosphodiesterase: CSW64_11015.
